Organism: Prosthecobacter dejongeii. Proteins placed by automatic annotation (unreviewed entries).

Sub-pathway: L-histidine from 5-phospho-alpha-D-ribose 1-diphosphate
Step 1 of 9: ATP phosphoribosyltransferase (EC 2.4.2.17). Genes: hisG (HNQ64_001484, A0A7W7YJM0)
  1-(5-phospho-beta-D-ribosyl)-ATP + diphosphate = 5-phospho-alpha-D-ribose 1-diphosphate + ATP [RHEA:18473]
Step 3 of 9: phosphoribosyl-AMP cyclohydrolase (EC 3.5.4.19); phosphoribosyl-ATP diphosphatase (EC 3.6.1.31). Genes: hisI (HNQ64_003588, A0A7W7YN95)
  1-(5-phospho-beta-D-ribosyl)-5'-AMP + H2O = 1-(5-phospho-beta-D-ribosyl)-5-[(5-phospho-beta-D-ribosylamino)methylideneamino]imidazole-4-carboxamide [RHEA:20049]
  1-(5-phospho-beta-D-ribosyl)-ATP + H2O = 1-(5-phospho-beta-D-ribosyl)-5'-AMP + diphosphate + H(+) [RHEA:22828]
Step 5 of 9: imidazole glycerol-phosphate synthase (EC 4.3.2.10). Genes: hisF (HNQ64_004766, A0A7W7YQI5)
  5-[(5-phospho-1-deoxy-D-ribulos-1-ylimino)methylamino]-1-(5-phospho-beta-D-ribosyl)imidazole-4-carboxamide + L-glutamine = D-erythro-1-(imidazol-4-yl)glycerol 3-phosphate + 5-amino-1-(5-phospho-beta-D-ribosyl)imidazole-4-carboxamide + L-glutamate + H(+) [RHEA:24793]
Step 5 of 9: imidazole glycerol-phosphate synthase (EC 4.3.2.10); glutaminase (EC 3.5.1.2). Genes: hisH (HNQ64_002569, A0A7W7YLB1)
  5-[(5-phospho-1-deoxy-D-ribulos-1-ylimino)methylamino]-1-(5-phospho-beta-D-ribosyl)imidazole-4-carboxamide + L-glutamine = D-erythro-1-(imidazol-4-yl)glycerol 3-phosphate + 5-amino-1-(5-phospho-beta-D-ribosyl)imidazole-4-carboxamide + L-glutamate + H(+) [RHEA:24793]
  L-glutamine + H2O = L-glutamate + NH4(+) [RHEA:15889]
Step 6 of 9: imidazoleglycerol-phosphate dehydratase (EC 4.2.1.19). Genes: hisB (HNQ64_002570, A0A7W8DQH0)
  D-erythro-1-(imidazol-4-yl)glycerol 3-phosphate = 3-(imidazol-4-yl)-2-oxopropyl phosphate + H2O [RHEA:11040]
Step 7 of 9: histidinol-phosphate transaminase (EC 2.6.1.9). Genes: hisC (HNQ64_002857, A0A7W7YM45)
  L-histidinol phosphate + 2-oxoglutarate = 3-(imidazol-4-yl)-2-oxopropyl phosphate + L-glutamate [RHEA:23744]
Step 8 of 9: histidinol-phosphatase (EC 3.1.3.15). Genes: HNQ64_001910 (A0A7W7YK57), HNQ64_001174 (A0A7W8DP42)
  L-histidinol phosphate + H2O = L-histidinol + phosphate [RHEA:14465]
Step 9 of 9: histidinol dehydrogenase (EC 1.1.1.23). Genes: hisD (HNQ64_003008, A0A7W7YM57)
  L-histidinol + 2 NAD(+) + H2O = L-histidine + 2 NADH + 3 H(+) [RHEA:20641]

Pathway: L-histidine biosynthesis (amino-acid biosynthesis) in Prosthecobacter dejongeii.
